Ommochrome biosynthesis in Musca domestica

Class: Pigment biosynthesis. Proteins placed by automatic annotation (unreviewed entries).

Member: tryptophan 2,3-dioxygenase (EC 1.13.11.11). Genes: T1PGE3
  L-tryptophan + O2 = N-formyl-L-kynurenine [RHEA:24536]
